# Exopolysaccharide biosynthesis - Neobacillus drentensis
KEGG pathway ndt00543
Organism: Neobacillus drentensis (Prokaryotes > Bacteria > Bacilli > Neobacillus)
The steps and any description are KEGG's general ones. This genome's genes are matched to them by orthology.
Class: Metabolism > Glycan biosynthesis and metabolism

Extracellular polysaccharides or exopolysaccharides (EPS) are diverse macromolecules synthesized by microorganisms and secreted into the surrounding environment. Major parts of biofilms for bacterial communities are formed by exopolysaccharides, such as colonic acid, alginate, Psl polysaccharide, poly-N-acetyl-glucosamine and vibrio polysaccharide. Other examples of EPSs include amylovoran and stewartan in plant-pathogenic bacteria, as well as industrially used xanthan.

Genes
  L1999_25965: undecaprenyl/decaprenyl-phosphate alpha-N-acetylglucosaminyl 1-phosphate transferase [K02851; EC 2.7.8.33, 2.7.8.35]
  L1999_25970: undecaprenyl/decaprenyl-phosphate alpha-N-acetylglucosaminyl 1-phosphate transferase [K02851; EC 2.7.8.33, 2.7.8.35]
  L1999_24615: serine acetyltransferase [K00640; EC 2.3.1.30]
  cysE (L1999_00570): serine O-acetyltransferase [K00640; EC 2.3.1.30]
